# RNA processing > pre-mRNA splicing > U1/U2/U4/U5-associated Sm accessory ribonucleoprotein complex > component Sm-D2

Organism: Vanilla planifolia
Source: MapMan bin assignment (PLAZA 5.0)

Genes assigned to this bin (1):
- HPP92_011491

Identifier: 16.2.2.3
Parent bin: RNA processing > pre-mRNA splicing > U1/U2/U4/U5-associated Sm accessory ribonucleoprotein complex
